# Cellular respiration > oxidative phosphorylation > cytochrome c > CCM cytochrome c maturation system (system I)

Organism: Vanilla planifolia
Source: MapMan bin assignment (PLAZA 5.0)

Cellular respiration > oxidative phosphorylation > cytochrome c > CCM cytochrome c maturation system (system I) > CcmABC complex (1):
- HPP92_015883

Cellular respiration > oxidative phosphorylation > cytochrome c > CCM cytochrome c maturation system (system I) > heme chaperone (CcmE) (1):
- HPP92_017841

Cellular respiration > oxidative phosphorylation > cytochrome c > CCM cytochrome c maturation system (system I) > apocytochrome-heme assembly complex (1):
HPP92_024576

Identifier: 2.4.4.2
Parent bin: Cellular respiration > oxidative phosphorylation > cytochrome c
Child terms with annotated genes: Cellular respiration > oxidative phosphorylation > cytochrome c > CCM cytochrome c maturation system (system I) > CcmABC complex (1); Cellular respiration > oxidative phosphorylation > cytochrome c > CCM cytochrome c maturation system (system I) > heme chaperone (CcmE) (1); Cellular respiration > oxidative phosphorylation > cytochrome c > CCM cytochrome c maturation system (system I) > apocytochrome-heme assembly complex (1)
